MapMan bin: RNA processing > organelle machinery > pre-mRNA splicing > plastidial RNA splicing > group-II intron splicing > splicing factor (PBF2)
Species: Oryza brachyantha
Database: MapMan bin assignment (PLAZA 5.0)
Identifier: 16.11.4.1.1.12
Parent bin: RNA processing > organelle machinery > pre-mRNA splicing > plastidial RNA splicing > group-II intron splicing

Genes assigned to this bin (1):
- LOC102699526 (pentatricopeptide repeat-containing protein At3g42630)
